Organism: Fusarium proliferatum ET1. Proteins placed by automatic annotation (unreviewed entries).

Member: thymidylate synthase (EC 2.1.1.45). Genes: FPRO_00927 (A0A1L7V4C7)
  dUMP + (6R)-5,10-methylene-5,6,7,8-tetrahydrofolate = 7,8-dihydrofolate + dTMP [RHEA:12104]

Pathway: dTTP biosynthesis (pyrimidine metabolism) in Fusarium proliferatum ET1.
